O-Antigen nucleotide sugar biosynthesis - Methylovirgula ligni
KEGG pathway mlg00541
Organism: Methylovirgula ligni (Prokaryotes > Bacteria > Alphaproteobacteria > Methylovirgula)
Derived from the reference map by orthology, which does not show that the pathway is active here.
Class: Metabolism > Glycan biosynthesis and metabolism

[dTDP-L-Rha biosynthesis, Glc-1P => dTDP-L-Rha (module M00793, complete in this genome)]
1. D-Glucose 1-phosphate => dTDP-glucose. dTTP + D-Glucose 1-phosphate <=> Diphosphate + dTDP-glucose (R02328, EC 2.7.7.24). Catalysed by glucose-1-phosphate thymidylyltransferase: rfbA (CWB41_06510).
2. dTDP-glucose => dTDP-4-oxo-6-deoxy-D-glucose. dTDP-glucose <=> dTDP-4-oxo-6-deoxy-D-glucose + H2O (R06513, EC 4.2.1.46). Catalysed by dTDP-glucose 4,6-dehydratase: rfbB (CWB41_06500).
3. dTDP-4-oxo-6-deoxy-D-glucose <=> dTDP-4-dehydro-beta-L-rhamnose (R06514, EC 5.1.3.13). Catalysed by dTDP-4-dehydrorhamnose 3,5-epimerase: rfbC (CWB41_06490).
4. dTDP-4-dehydro-beta-L-rhamnose => dTDP-L-rhamnose. dTDP-L-rhamnose + NADP+ <=> dTDP-4-dehydro-beta-L-rhamnose + NADPH + H+ (R02777, EC 1.1.1.133). Catalysed by dTDP-4-dehydrorhamnose reductase: rfbD (CWB41_06505).

[GDP-L-Fuc biosynthesis, GDP-Man => GDP-L-Fuc (module M01016, complete in this genome)]
1. GDP-mannose => GDP-4-dehydro-6-deoxy-D-mannose. GDP-mannose <=> GDP-4-dehydro-6-deoxy-D-mannose + H2O (R00888, EC 4.2.1.47). Catalysed by GDPmannose 4,6-dehydratase: gmd (CWB41_08670).
2. GDP-4-dehydro-6-deoxy-D-mannose => GDP-L-fucose. GDP-L-fucose + NADP+ <=> GDP-4-dehydro-6-deoxy-D-mannose + NADPH + H+ (R05692, EC 1.1.1.271). Catalysed by GDP-L-fucose synthase: CWB41_08675.

[GDP-DDmanHep biosynthesis, sedoheptulose-7P => GDP-DDmanHep (module M01028, partly present)]
1. Sedoheptulose 7-phosphate <=> D-glycero-alpha-D-manno-Heptose 7-phosphate (R09769, EC 5.3.1.28). Catalysed by D-sedoheptulose 7-phosphate isomerase: CWB41_06525.
2. D-glycero-alpha-D-manno-Heptose 7-phosphate => D-glycero-alpha-D-manno-Heptose 1,7-bisphosphate. D-glycero-alpha-D-manno-Heptose 7-phosphate + ATP <=> D-glycero-alpha-D-manno-Heptose 1,7-bisphosphate + ADP (R09770, EC 2.7.1.168). Catalysed by D-glycero-alpha-D-manno-heptose-7-phosphate kinase: CWB41_06520.
3. D-glycero-alpha-D-manno-Heptose 1,7-bisphosphate => D-glycero-alpha-D-manno-Heptose 1-phosphate. Reaction R09771. No gene is listed for this step.
4. D-glycero-alpha-D-manno-Heptose 1-phosphate => GDP-D-glycero-alpha-D-manno-heptose. Reaction R09772. No gene is listed for this step.

[Further reactions]
  UDP-glucose => UDP-glucuronate. UDP-glucose + H2O + 2 NAD+ <=> UDP-glucuronate + 2 NADH + 2 H+ (R00286, EC 1.1.1.22). Catalysed by UDPglucose 6-dehydrogenase: CWB41_07320, CWB41_08740.
  Sedoheptulose 7-phosphate <=> D-glycero-beta-D-manno-Heptose 7-phosphate (R05645, EC 5.3.1.28). Catalysed by D-sedoheptulose 7-phosphate isomerase: CWB41_06525.
  UDP-N-acetyl-alpha-D-glucosamine => UDP-N-acetyl-2-amino-2-deoxy-D-glucuronate. UDP-N-acetyl-alpha-D-glucosamine + 2 NAD+ + H2O <=> UDP-N-acetyl-2-amino-2-deoxy-D-glucuronate + 2 NADH + 2 H+ (R00421, EC 1.1.1.136). Catalysed by UDP-N-acetyl-D-glucosamine dehydrogenase: CWB41_07330.
  D-Mannose 1-phosphate <=> GDP-mannose. GTP + D-Mannose 1-phosphate <=> Diphosphate + GDP-mannose (R00885, EC 2.7.7.13). Catalysed by mannose-1-phosphate guanylyltransferase / mannose-6-phosphate isomerase: CWB41_06335.
  D-Glucose 1-phosphate <=> UDP-glucose. UTP + D-Glucose 1-phosphate <=> Diphosphate + UDP-glucose (R00289, EC 2.7.7.9). Catalysed by UTP--glucose-1-phosphate uridylyltransferase: galU (CWB41_01390).
  N-Acetyl-alpha-D-glucosamine 1-phosphate => UDP-N-acetyl-alpha-D-glucosamine. UTP + N-Acetyl-alpha-D-glucosamine 1-phosphate <=> Diphosphate + UDP-N-acetyl-alpha-D-glucosamine (R00416, EC 2.7.7.23). Catalysed by bifunctional UDP-N-acetylglucosamine pyrophosphorylase / glucosamine-1-phosphate N-acetyltransferase: glmU (CWB41_13055).

[Modules complete in this genome]
  dTDP-L-Rha biosynthesis, Glc-1P => dTDP-L-Rha (M00793)
  GDP-L-Fuc biosynthesis, GDP-Man => GDP-L-Fuc (M01016)
